One subsystem of EMBL GEMs Dickeya solani IPO 2222, a genome-scale metabolic model of Dickeya solani IPO 2222: 34 reactions and 32 genes.
The model file names no subsystems; reactions are grouped by the subsystem or pathway that their identifiers have in BiGG, VMH, KEGG or MetaCyc, so a group may be only a fragment of its pathway.

1. Murein D,D-endopeptidase (murein3px4p) (periplasm)
   H2O + Two disacharide linked murein units, tripeptide crosslinked tetrapeptide (A2pm->D-ala) (middle of chain) → Two linked disacharide tetrapeptide and tripeptide murein units (uncrosslinked, middle of chain)  (periplasm)
   Genes: dacB [WP_022632119_1] or pbpG [WP_022633191_1] or mepA [WP_023637915_1]

2. Murein lytic transglycosylase (murein4p3p) (periplasm)
   Two linked disacharide tetrapeptide and tripeptide murein units (uncrosslinked, middle of chain) → N-Acetyl-D-glucosamine(anhydrous)N-Acetylmuramyl-tripeptide + N-Acetyl-D-glucosamine(anhydrous)N-Acetylmuramyl-tetrapeptide  (periplasm)
   Genes: WP_022632259.1 or mltC [WP_022632408_1] or mltA [WP_022632430_1] or mltF [WP_022634460_1] or mltD [WP_022634533_1] or sltY [WP_022634947_1]

3. N-Acetyl-D-glucosamine(anhydrous)N-Acetylmuramyl-tripeptide amidase (periplasm)
   N-Acetyl-D-glucosamine(anhydrous)N-Acetylmuramyl-tripeptide + H2O → L-alanine-D-glutamate-meso-2,6-diaminoheptanedioate + N-Acetyl-D-glucosamine(anhydrous)N-Acetylmuramic acid  (periplasm)
   Genes: amiC [WP_022632429_1] or amiB [WP_022634980_1]

4. Tripeptide (LalaDgluMdap) transport via ABC system (periplasm)
   ATP [cytosol] + H2O [cytosol] + L-alanine-D-glutamate-meso-2,6-diaminoheptanedioate [periplasm] → L-alanine-D-glutamate-meso-2,6-diaminoheptanedioate [cytosol] + ADP [cytosol] + H+ [cytosol] + Phosphate [cytosol]
   Genes: oppB [WP_022633490_1] and oppC [WP_022633491_1] and oppD [WP_022633492_1] and oppF [WP_022633493_1] and A4U42_RS00265 [WP_022633885_1]

5. L-alanyl-gamma-D-glutamyl-meso-diaminopimelate hydrolase
   L-alanine-D-glutamate-meso-2,6-diaminoheptanedioate + H2O → Meso-2,6-Diaminoheptanedioate + L-alanine-D-glutamate  (cytosol)
   Genes: mpaA [WP_022633886_1]

6. L-alanyl-gamma-glutamate epimerase, EC 5.1.1.20
   L-alanine-D-glutamate ⇌ L-alanine-L-glutamate  (cytosol)
   Genes: dgcA [WP_022631678_1]

7. L-alanyl-gamma-L-glutamate peptidase, EC 3.4.13.18
   L-alanine-L-glutamate + H2O → L-Alanine + L-Glutamate  (cytosol)
   Genes: pepD [WP_022634607_1]

8. UDP-N-acetylmuramate:L-alanyl-gamma-D-glutamyl-meso-diaminopimelate ligase
   L-alanine-D-glutamate-meso-2,6-diaminoheptanedioate + ATP + UDP-N-acetylmuramate → ADP + H+ + Phosphate + UDP-N-acetylmuramoyl-L-alanyl-D-gamma-glutamyl-meso-2,6-diaminopimelate  (cytosol)
   Genes: mpl [WP_022634972_1]

9. GlcNAc-anhMurNAc transport in via proton symport (periplasm)
   N-Acetyl-D-glucosamine(anhydrous)N-Acetylmuramic acid [periplasm] + H+ [periplasm] → N-Acetyl-D-glucosamine(anhydrous)N-Acetylmuramic acid [cytosol] + H+ [cytosol]
   Genes: ampG [WP_022632556_1]

10. N-Acetyl-D-glucosamine(anhydrous)N-Acetylmuramyl beta -1,4-N-acetylglucosaminidase
   N-Acetyl-D-glucosamine(anhydrous)N-Acetylmuramic acid + H2O → N-Acetyl-D-glucosamine + 1,6-anhydrous-N-Acetylmuramate  (cytosol)
   Genes: nagZ [WP_022634010_1]

11. N-acetylglucosamine kinase, EC 2.7.1.59
   N-Acetyl-D-glucosamine + ATP → N-Acetyl-D-glucosamine 6-phosphate + ADP + H+  (cytosol)
   Genes: nagK [WP_022633996_1]

12. 1,6-anhydrous-N-Acetylmuramate kinase
   1,6-anhydrous-N-Acetylmuramate + ATP + H2O → N-acetylmuramate 6-phosphate + ADP + H+  (cytosol)
   Genes: anmK [WP_022633930_1]

13. GlcNAc-anhMurNAc tripeptide transport in via proton symport (periplasm)
   N-Acetyl-D-glucosamine(anhydrous)N-Acetylmuramyl-tripeptide [periplasm] + H+ [periplasm] → N-Acetyl-D-glucosamine(anhydrous)N-Acetylmuramyl-tripeptide [cytosol] + H+ [cytosol]
   Genes: ampG [WP_022632556_1]

14. N-Acetyl-D-glucosamine(anhydrous)N-Acetylmuramyl-tripeptide amidase
   N-Acetyl-D-glucosamine(anhydrous)N-Acetylmuramyl-tripeptide + H2O → L-alanine-D-glutamate-meso-2,6-diaminoheptanedioate + N-Acetyl-D-glucosamine(anhydrous)N-Acetylmuramic acid  (cytosol)
   Genes: ampD [WP_022634849_1]

15. N-Acetyl-D-glucosamine(anhydrous)N-Acetylmuramyl-tripeptide beta -1,4-N-acetylglucosaminidase
   N-Acetyl-D-glucosamine(anhydrous)N-Acetylmuramyl-tripeptide + H2O → N-Acetyl-D-glucosamine + 1,6-anhydrous-N-Acetylmuramyl-tripeptide  (cytosol)
   Genes: nagZ [WP_022634010_1]

16. Anhydrous-N-Acetylmuramyl-tripeptide amidase
   1,6-anhydrous-N-Acetylmuramyl-tripeptide + H2O → L-alanine-D-glutamate-meso-2,6-diaminoheptanedioate + 1,6-anhydrous-N-Acetylmuramate  (cytosol)
   Genes: ampD [WP_022634849_1]

17. N-Acetyl-D-glucosamine(anhydrous)N-Acetylmuramyl-tetrapeptide amidase (periplasm)
   N-Acetyl-D-glucosamine(anhydrous)N-Acetylmuramyl-tetrapeptide + H2O → L-alanine-D-glutamate-meso-2,6-diaminoheptanedioate-D-alanine + N-Acetyl-D-glucosamine(anhydrous)N-Acetylmuramic acid  (periplasm)
   Genes: amiC [WP_022632429_1] or amiB [WP_022634980_1]

18. Tetrapeptide (LalaDgluMdapDala) transport via ABC system (periplasm)
   ATP [cytosol] + H2O [cytosol] + L-alanine-D-glutamate-meso-2,6-diaminoheptanedioate-D-alanine [periplasm] → L-alanine-D-glutamate-meso-2,6-diaminoheptanedioate-D-alanine [cytosol] + ADP [cytosol] + H+ [cytosol] + Phosphate [cytosol]
   Genes: oppA [WP_022633489_1] and oppB [WP_022633490_1] and oppC [WP_022633491_1] and oppD [WP_022633492_1] and oppF [WP_022633493_1]

19. Tetrapeptide L,D-carboxypeptidase
   L-alanine-D-glutamate-meso-2,6-diaminoheptanedioate-D-alanine + H2O → L-alanine-D-glutamate-meso-2,6-diaminoheptanedioate + D-Alanine  (cytosol)
   Genes: WP_023637900.1

20. UDP-N-acetylmuramate:L-alanyl-gamma-D-glutamyl-meso-diaminopimelate-D-alanine ligase
   L-alanine-D-glutamate-meso-2,6-diaminoheptanedioate-D-alanine + ATP + UDP-N-acetylmuramate → ADP + H+ + Phosphate + UDP-N-acetylmuramoyl-L-alanyl-D-gamma-glutamyl-meso-2,6-diaminopimelate-D-alanine  (cytosol)
   Genes: mpl [WP_022634972_1]

21. UDP-N-acetylmuramoyl-L-alanyl-D-gamma-glutamyl-meso-2,6-diaminopimelate-D-alanine L,D-carboxypeptidase
   H2O + UDP-N-acetylmuramoyl-L-alanyl-D-gamma-glutamyl-meso-2,6-diaminopimelate-D-alanine → D-Alanine + UDP-N-acetylmuramoyl-L-alanyl-D-gamma-glutamyl-meso-2,6-diaminopimelate  (cytosol)
   Genes: WP_023637900.1

22. GlcNAc-anhMurNAc tetrapeptide transport in via proton symport (periplasm)
   N-Acetyl-D-glucosamine(anhydrous)N-Acetylmuramyl-tetrapeptide [periplasm] + H+ [periplasm] → N-Acetyl-D-glucosamine(anhydrous)N-Acetylmuramyl-tetrapeptide [cytosol] + H+ [cytosol]
   Genes: ampG [WP_022632556_1]

23. N-Acetyl-D-glucosamine(anhydrous)N-Acetylmuramyl-tetrapeptide amidase
   N-Acetyl-D-glucosamine(anhydrous)N-Acetylmuramyl-tetrapeptide + H2O → L-alanine-D-glutamate-meso-2,6-diaminoheptanedioate-D-alanine + N-Acetyl-D-glucosamine(anhydrous)N-Acetylmuramic acid  (cytosol)
   Genes: ampD [WP_022634849_1]

24. N-Acetyl-D-glucosamine(anhydrous)N-Acetylmuramyl-tetrapeptide L,D-carboxypeptidase
   N-Acetyl-D-glucosamine(anhydrous)N-Acetylmuramyl-tetrapeptide + H2O → D-Alanine + N-Acetyl-D-glucosamine(anhydrous)N-Acetylmuramyl-tripeptide  (cytosol)
   Genes: WP_023637900.1

25. N-Acetyl-D-glucosamine(anhydrous)N-Acetylmuramyl-tetrapeptide beta -1,4-N-acetylglucosaminidase
   N-Acetyl-D-glucosamine(anhydrous)N-Acetylmuramyl-tetrapeptide + H2O → N-Acetyl-D-glucosamine + 1,6-anhydrous-N-Acetylmuramyl-tetrapeptide  (cytosol)
   Genes: nagZ [WP_022634010_1]

26. Anhydrous-N-Acetylmuramyl-tetrapeptide amidase
   1,6-anhydrous-N-Acetylmuramyl-tetrapeptide + H2O → L-alanine-D-glutamate-meso-2,6-diaminoheptanedioate-D-alanine + 1,6-anhydrous-N-Acetylmuramate  (cytosol)
   Genes: ampD [WP_022634849_1]

27. Anhydrous-N-Acetylmuramyl-tetrapeptide L,D-carboxypeptidase
   1,6-anhydrous-N-Acetylmuramyl-tetrapeptide + H2O → D-Alanine + 1,6-anhydrous-N-Acetylmuramyl-tripeptide  (cytosol)
   Genes: WP_023637900.1

28. Murein D,D-endopeptidase (murein5px4p) (periplasm)
   H2O + Two disacharide linked murein units, pentapeptide crosslinked tetrapeptide (A2pm->D-ala) (middle of chain) → Two linked disacharide pentapeptide and tetrapeptide murein units (uncrosslinked, middle of chain)  (periplasm)
   Genes: dacB [WP_022632119_1] or pbpG [WP_022633191_1] or mepA [WP_023637915_1]

29. Murein D,D-endopeptidase (murein4px4px4p) (periplasm)
   H2O + Three disacharide linked murein units (tetrapeptide crosslinked tetrapeptide (A2pm->D-ala) & tetrapeptide corsslinked tetrapeptide (A2pm->D-ala)) (middle of chain) → Three disacharide linked murein units (tetrapeptide crosslinked tetrapeptide (A2pm->D-ala), one uncrosslinked tetrapaptide) (middle of chain)  (periplasm)
   Genes: dacB [WP_022632119_1] or pbpG [WP_022633191_1] or mepA [WP_023637915_1]

30. Murein lytic transglycosylase (murein4px4p4p) (periplasm)
   Three disacharide linked murein units (tetrapeptide crosslinked tetrapeptide (A2pm->D-ala), one uncrosslinked tetrapaptide) (middle of chain) → N-Acetyl-D-glucosamine(anhydrous)N-Acetylmuramyl-tetrapeptide + Two disacharide linked murein units, tetrapeptide corsslinked tetrapeptide (A2pm->D-ala) (middle of chain)  (periplasm)
   Genes: WP_022632259.1 or mltC [WP_022632408_1] or mltA [WP_022632430_1] or mltF [WP_022634460_1] or mltD [WP_022634533_1] or sltY [WP_022634947_1]

31. Murein D,D-endopeptidase (murein4px4p) (periplasm)
   H2O + Two disacharide linked murein units, tetrapeptide corsslinked tetrapeptide (A2pm->D-ala) (middle of chain) → Two linked disacharide tetrapeptide murein units (uncrosslinked, middle of chain)  (periplasm)
   Genes: dacB [WP_022632119_1] or pbpG [WP_022633191_1] or mepA [WP_023637915_1]

32. Murein lytic transglycosylase (murein4p4p) (periplasm)
   Two linked disacharide tetrapeptide murein units (uncrosslinked, middle of chain) → 2 N-Acetyl-D-glucosamine(anhydrous)N-Acetylmuramyl-tetrapeptide  (periplasm)
   Genes: WP_022632259.1 or mltC [WP_022632408_1] or mltA [WP_022632430_1] or mltF [WP_022634460_1] or mltD [WP_022634533_1] or sltY [WP_022634947_1]

33. Murein L,D-endopeptidase (murein5px3p) (periplasm)
   H2O + Two disacharide linked murein units, pentapeptide corsslinked tripeptide (A2pm->A2pm) (middle of chain) → Two linked disacharide pentapeptide and tripeptide murein units (uncrosslinked, middle of chain)  (periplasm)
   Genes: envC [WP_022631704_1] or A4U42_RS13210 [WP_022632304_1] or bepA [WP_022632638_1] or mepM [WP_022633437_1] or sppA [WP_022633475_1]

34. Murein lytic transglycosylase (murein3p3p) (periplasm)
   Two linked disacharide tripeptide murein units (uncrosslinked, middle of chain) → 2 N-Acetyl-D-glucosamine(anhydrous)N-Acetylmuramyl-tripeptide  (periplasm)
   Genes: WP_022632259.1 or mltC [WP_022632408_1] or mltA [WP_022632430_1] or mltF [WP_022634460_1] or mltD [WP_022634533_1] or sltY [WP_022634947_1]

Genes: oppB, oppC, oppD, oppF, A4U42_RS00265, WP_023637900.1, oppA, nagK, ampD, amiC, amiB, nagZ, ampG, dgcA, anmK, mpaA, pepD, dacB, pbpG, mepA, envC, A4U42_RS13210, bepA, mepM, sppA, WP_022632259.1, mltC, mltA, mltF, mltD, sltY, mpl

Subsystem: Murein Recycling